One subsystem of 2650158.4 (emmamglass/ProbioticsAndWomensHealth), a genome-scale metabolic model of Bacteroides luhongzhouii: 4 reactions and 1 gene.
The model file names no subsystems; reactions are grouped by the subsystem or pathway that their identifiers have in BiGG, VMH, KEGG or MetaCyc, so a group may be only a fragment of its pathway.

- Limonene + NADPH + O2 + H+ -> (-)-trans-Carveol + H2O + NADP in the cytosol. (-)-Limonene,NADPH:oxygen oxidoreductase (6-hydroxylating) (EC 1.14.13.48), encoded by ag:AAC25032.
- NADP + (-)-trans-Carveol <-> Carvol + NADPH + H+ in the cytosol. Carveol Dehydrogenase (EC 1.1.1.243), encoded by ag:AAC25032.
- NADPH + O2 + H+ + Limonene -> Perillyl alcohol + H2O + NADP in the cytosol. (-)-Limonene,NADPH:oxygen oxidoreductase (7-hydroxylating) (EC 1.14.13.49), encoded by ag:AAC25032.
- H2O + Geranyldiphosphate <-> Fenchyl alcohol + PPi + H+ in the cytosol. Geranyl-Diphosphate Diphosphate-Lyase [Cyclizing, (-)-Endo-Fenchol-Forming] (EC 4.2.3.10), no gene assigned.

Subsystem: Monoterpenoid biosynthesis